N(7)-methylguanine-tRNA biosynthesis in Barnesiella intestinihominis YIT 11860

Class: tRNA modification. Proteins placed by automatic annotation (unreviewed entries).

Member: tRNA (guanine(46)-N(7))-methyltransferase (EC 2.1.1.33). Genes: trmB (HMPREF9448_02839, K0WVB7)
  guanosine(46) in tRNA + S-adenosyl-L-methionine = N(7)-methylguanosine(46) in tRNA + S-adenosyl-L-homocysteine [RHEA:42708]
